EMBL GEMs Richelia intracellularis HH01: Purine and Pyrimidine Biosynthesis
Organism: Richelia intracellularis HH01
22 reactions and 20 genes.
The model file names no subsystems; reactions are grouped by the subsystem or pathway that their identifiers have in BiGG, VMH, KEGG or MetaCyc, so a group may be only a fragment of its pathway.

reaction | equation | compartment | EC | gene rule | PMID
ADSS: Adenylosuccinate synthase | L-Aspartate + GTP + IMP => N6-(1,2-Dicarboxyethyl)-AMP + GDP + 2 H+ + Phosphate | cytosol | 6.3.4.4 | WP_008234606.1 | -
ADSL1r: Adenylsuccinate lyase | N6-(1,2-Dicarboxyethyl)-AMP <=> AMP + Fumarate | cytosol | 4.3.2.2 | WP_044304431.1 | -
ADSL2r: Adenylosuccinate lyase | (S)-2-[5-Amino-1-(5-phospho-D-ribosyl)imidazole-4-carboxamido]succinate <=> 5-Amino-1-(5-Phospho-D-ribosyl)imidazole-4-carboxamide + Fumarate | cytosol | 4.3.2.2 | WP_044304431.1 | -
AICART: Phosphoribosylaminoimidazolecarboxamide formyltransferase | 10-Formyltetrahydrofolate + 5-Amino-1-(5-Phospho-D-ribosyl)imidazole-4-carboxamide <=> 5-Formamido-1-(5-phospho-D-ribosyl)imidazole-4-carboxamide + 5,6,7,8-Tetrahydrofolate | cytosol | 2.1.2.3 | WP_008235541.1 | -
IMPC: IMP cyclohydrolase | H2O + IMP <=> 5-Formamido-1-(5-phospho-D-ribosyl)imidazole-4-carboxamide | cytosol | 3.5.4.10 | WP_008235541.1 | -
GARFT: Phosphoribosylglycinamide formyltransferase | 10-Formyltetrahydrofolate + N1-(5-Phospho-D-ribosyl)glycinamide <=> N2-Formyl-N1-(5-phospho-D-ribosyl)glycinamide + H+ + 5,6,7,8-Tetrahydrofolate | cytosol | 2.1.2.2 | WP_008231370.1 | -
PRFGS: Phosphoribosylformylglycinamidine synthase | ATP + N2-Formyl-N1-(5-phospho-D-ribosyl)glycinamide + L-Glutamine + H2O => ADP + 2-(Formamido)-N1-(5-phospho-D-ribosyl)acetamidine + L-Glutamate + H+ + Phosphate | cytosol | 6.3.5.3 | WP_008232267.1 or WP_044304873.1 | -
PRAIS: Phosphoribosylaminoimidazole synthase | ATP + 2-(Formamido)-N1-(5-phospho-D-ribosyl)acetamidine => ADP + 5-amino-1-(5-phospho-D-ribosyl)imidazole + 2 H+ + Phosphate | cytosol | 6.3.3.1 | - | -
AIRC2: Phosphoribosylaminoimidazole carboxylase | 5-amino-1-(5-phospho-D-ribosyl)imidazole + ATP + Bicarbonate => 5-phosphoribosyl-5-carboxyaminoimidazole + ADP + H+ + Phosphate | cytosol | 6.3.4.18 | WP_008234056.1 | -
AIRC3: Phosphoribosylaminoimidazole carboxylase (mutase rxn) | 5-amino-1-(5-phospho-D-ribosyl)imidazole-4-carboxylate <=> 5-phosphoribosyl-5-carboxyaminoimidazole | cytosol | 5.4.99.18 | WP_008234056.1 | -
ASPCT: Aspartate carbamoyltransferase | L-Aspartate + Carbamoyl phosphate => N-Carbamoyl-L-aspartate + H+ + Phosphate | cytosol | 2.1.3.2 | WP_044304703.1 | -
DHORTS: Dihydroorotase | (S)-Dihydroorotate + H2O <=> N-Carbamoyl-L-aspartate + H+ | cytosol | 3.5.2.3 | WP_008232791.1 or WP_008235914.1 | -
CTPS2: CTP synthase (glutamine) | ATP + L-Glutamine + H2O + UTP => ADP + CTP + L-Glutamate + 2 H+ + Phosphate | cytosol | 6.3.4.2 | WP_044304511.1 | -
DHORDi: Dihydoorotic acid dehydrogenase  irreversible | (S)-Dihydroorotate + O2 => Hydrogen peroxide + Orotate | cytosol | 1.3.99.11 | WP_008234245.1 | -
ORPT: Orotate phosphoribosyltransferase | Orotidine 5'-phosphate + Diphosphate <=> Orotate + 5-Phospho-alpha-D-ribose 1-diphosphate | cytosol | 2.4.2.10 | WP_008233622.1 | -
GLUPRT: Glutamine phosphoribosyldiphosphate amidotransferase | L-Glutamine + H2O + 5-Phospho-alpha-D-ribose 1-diphosphate => L-Glutamate + Diphosphate + 5-Phospho-beta-D-ribosylamine | cytosol | 2.4.2.14 | WP_008235000.1 | -
PRAGSr: Phosphoribosylglycinamide synthase | ATP + Glycine + 5-Phospho-beta-D-ribosylamine <=> ADP + N1-(5-Phospho-D-ribosyl)glycinamide + H+ + Phosphate | cytosol | 6.3.4.13 | WP_008232069.1 | -
IMPD: IMP dehydrogenase | H2O + IMP + Nicotinamide adenine dinucleotide => H+ + Nicotinamide adenine dinucleotide - reduced + Xanthosine 5'-phosphate | cytosol | 1.1.1.205 | WP_008224897.1 or WP_044304645.1 | -
GMPS: GMP synthase | ATP + Ammonium + Xanthosine 5'-phosphate => AMP + GMP + 2 H+ + Diphosphate | cytosol | 6.3.5.2 | WP_008235744.1 | -
GMPS2: GMP synthase | ATP + L-Glutamine + H2O + Xanthosine 5'-phosphate => AMP + L-Glutamate + GMP + 2 H+ + Diphosphate | cytosol | 6.3.5.2 | WP_008235744.1 | -
OMPDC: Orotidine-5'-phosphate decarboxylase | H+ + Orotidine 5'-phosphate => CO2 + UMP | cytosol | 4.1.1.23 | WP_008235380.1 | -
PRASCSi: Phosphoribosylaminoimidazolesuccinocarboxamide synthase | 5-amino-1-(5-phospho-D-ribosyl)imidazole-4-carboxylate + L-Aspartate + ATP => (S)-2-[5-Amino-1-(5-phospho-D-ribosyl)imidazole-4-carboxamido]succinate + ADP + H+ + Phosphate | cytosol | 6.3.2.6 | WP_008231614.1 | -